L-phenylalanine degradation in Niveibacterium umoris

Class: Amino-acid degradation. Proteins placed by automatic annotation (unreviewed entries).

Sub-pathway: acetoacetate and fumarate from L-phenylalanine
Step 1 of 6: phenylalanine 4-monooxygenase (EC 1.14.16.1). Genes: GGR36_001473 (A0A840BG61)
  (6R)-L-erythro-5,6,7,8-tetrahydrobiopterin + L-phenylalanine + O2 = (4aS,6R)-4a-hydroxy-L-erythro-5,6,7,8-tetrahydrobiopterin + L-tyrosine [RHEA:20273]
